L-serine biosynthesis in Sphingobacterium paramultivorum

Class: Amino-acid biosynthesis. Proteins placed by automatic annotation (unreviewed entries).

Sub-pathway: L-serine from 3-phospho-D-glycerate
Step 2 of 3: phosphoserine transaminase (EC 2.6.1.52). Genes: serC (HS960_11505, A0A7G5E2M2)
  O-phospho-L-serine + 2-oxoglutarate = 3-phosphooxypyruvate + L-glutamate [RHEA:14329]
  4-(phosphooxy)-L-threonine + 2-oxoglutarate = (R)-3-hydroxy-2-oxo-4-phosphooxybutanoate + L-glutamate [RHEA:16573]
